Organism: Polymorphum gilvum SL003B-26A1. Proteins placed by automatic annotation (unreviewed entries).

Sub-pathway: S-methyl-5-thio-alpha-D-ribose 1-phosphate from S-methyl-5'-thioadenosine (phosphorylase route)
Step 1 of 1: S-methyl-5'-thioadenosine phosphorylase (EC 2.4.2.28). Genes: mtnP (SL003B_1175, F2IZP7)
  S-methyl-5'-thioadenosine + phosphate = 5-(methylsulfanyl)-alpha-D-ribose 1-phosphate + adenine [RHEA:11852]

Sub-pathway: L-methionine from S-methyl-5-thio-alpha-D-ribose 1-phosphate
Step 1 of 6: S-methyl-5-thioribose-1-phosphate isomerase (EC 5.3.1.23). Genes: mtnA (SL003B_1151, F2IZM3)
  5-(methylsulfanyl)-alpha-D-ribose 1-phosphate = 5-(methylsulfanyl)-D-ribulose 1-phosphate [RHEA:19989]
  5-deoxy-alpha-D-ribose 1-phosphate = 5-deoxy-D-ribulose 1-phosphate [RHEA:61296]

Pathway: L-methionine biosynthesis via salvage pathway (amino-acid biosynthesis) in Polymorphum gilvum SL003B-26A1.
